Polypeptide chain elongation in Vandammella animalimorsus

Class: Protein biosynthesis. Proteins placed by automatic annotation (unreviewed entries).

Other members. Genes: efp (CK625_06190, A0A2A2AMD5)
